Pyrimidine degradation in Desulfopila IMCC35008

Genome GCF_010646885.2 (Thermodesulfobacteriota); 5 of 7 orthologous groups present.

- PncA, Ureidoacrylate amidohydrolase (COG1335; EC 3.5.1.110): GA520_RS00450 (WP_163337064.1, 189 aa), GA520_RS20390 (WP_163337427.1, 194 aa), GA520_RS20550 (WP_163337457.1, 183 aa)
- RidA, Enamine deaminase RidA (COG0251; EC 3.5.99.10): GA520_RS21200 (WP_163337578.1, 119 aa), GA520_RS21930 (WP_163340623.1, 128 aa), GA520_RS25430 (WP_163336208.1, 126 aa)
- NfnB, Malonic semialdehyde reductase (COG0778; EC 1.1.1.298): GA520_RS00160 (WP_163337009.1, 169 aa), GA520_RS01295 (WP_163337223.1, 178 aa), GA520_RS03970 (WP_163337982.1, 257 aa), GA520_RS04395 (WP_163339756.1, 272 aa), GA520_RS09350 (WP_163336864.1, 196 aa), GA520_RS10135 (WP_163336721.1, 246 aa), GA520_RS15840 (WP_163338669.1, 297 aa), GA520_RS19495 (WP_163338908.1, 307 aa), GA520_RS20400 (WP_163337429.1, 225 aa)
- RutF, NADH-flavin reductase (COG1853; EC 1.5.1.42): GA520_RS19355 (WP_163338881.1, 194 aa)
- UraA, Xanthine/uracil permease (COG2233): GA520_RS20140 (WP_163337383.1, 438 aa), GA520_RS21910 (WP_163340617.1, 439 aa)
Not found in this genome: SsuD (COG2141), YdfG (COG4221)
